Pathway: ABC transporters - Blattabacterium punctulatus
KEGG pathway bpun02010
Organism: Blattabacterium punctulatus (Prokaryotes > Bacteria > Bacteroidota > Blattabacterium)
Projected from a reference pathway through KEGG orthologs, so not all of it need apply to this organism.
Only part of this genome's gene assignments is listed here.
Class: Environmental Information Processing > Membrane transport

[Interactions and regulation (reference wiring, genes placed by orthology)]
- Lipopolysaccharide is linked to the complex of lptB + DM780_01890 [lptG] (relation type not given).

[Genes]
- lptB (DM780_02930): lipopolysaccharide export system ATP-binding protein [K06861; EC 7.5.2.5]
- DM780_01890: YjgP/YjgQ family permease [K11720]
